L-arginine degradation via ADI pathway in Streptomyces shenzhenensis

Class: Amino-acid degradation. Proteins placed by automatic annotation (unreviewed entries).

Sub-pathway: carbamoyl phosphate from L-arginine
Step 1 of 2: arginine deiminase (EC 3.5.3.6). Genes: arcA (CTZ28_44095, A0A3M0ID24)
  L-arginine + H2O = L-citrulline + NH4(+) [RHEA:19597]
